Organism: Brevibacillus fluminis. Proteins placed by automatic annotation (unreviewed entries).

Member: glycine hydroxymethyltransferase (EC 2.1.2.1). Genes: glyA (EDM56_24535, A0A3M8D1T3), glyA (EDM56_20805, A0A3M8D938)
  (6R)-5,10-methylene-5,6,7,8-tetrahydrofolate + glycine + H2O = (6S)-5,6,7,8-tetrahydrofolate + L-serine [RHEA:15481]
Member: formate--tetrahydrofolate ligase (EC 6.3.4.3). Genes: fhs (EDM56_21915, A0A3M8D7F2)
  (6S)-5,6,7,8-tetrahydrofolate + formate + ATP = (6R)-10-formyltetrahydrofolate + ADP + phosphate [RHEA:20221]
Member: methylenetetrahydrofolate dehydrogenase (NADP(+)) (EC 1.5.1.5); methenyltetrahydrofolate cyclohydrolase (EC 3.5.4.9). Genes: folD (EDM56_25785, A0A3M8CZS4)
  (6R)-5,10-methylene-5,6,7,8-tetrahydrofolate + NADP(+) = (6R)-5,10-methenyltetrahydrofolate + NADPH [RHEA:22812]
  (6R)-5,10-methenyltetrahydrofolate + H2O = (6R)-10-formyltetrahydrofolate + H(+) [RHEA:23700]
Other members. Genes: EDM56_19655 (A0A3M8DAQ4)

Pathway: tetrahydrofolate interconversion (one-carbon metabolism) in Brevibacillus fluminis.
